Novobiocin biosynthesis - Streptomyces sirii
KEGG pathway ssir00401
Organism: Streptomyces sirii (Prokaryotes > Bacteria > Actinomycetota > Streptomyces)
The steps and any description are KEGG's general ones. This genome's genes are matched to them by orthology.
Only part of this genome's gene assignments is listed here.
Class: Metabolism > Biosynthesis of other secondary metabolites

## Reactions
  L-Tyrosine <=> 3-(4-Hydroxyphenyl)pyruvate. L-Tyrosine + 2-Oxoglutarate <=> 3-(4-Hydroxyphenyl)pyruvate + L-Glutamate (R00734, EC 2.6.1.1). Catalysed by aspartate aminotransferase: WAB15_18700.
